Chromatin organisation > post-translational histone modification > histone lysine methylation > COMPASS histone trimethylation complex > component ASH2
Lupinus albus, MapMan bin assignment (PLAZA 5.0)

Identifier: 12.3.3.1.1
Parent bin: Chromatin organisation > post-translational histone modification > histone lysine methylation > COMPASS histone trimethylation complex

Genes assigned to this bin (2):
- Lalb_Chr01g0001051
- Lalb_Chr03g0024481
